heme b biosynthesis I (aerobic)

Organism: Kalanchoe fedtschenkoi
Source: KfedtschenkoiCyc enzyme list, placed on PMN pathways by enzyme name (computationally predicted pathway/genome database)

Identifier: HEME-BIOSYNTHESIS-II
Pathway class: Heme b Biosynthesis
Part of: superpathay of heme b biosynthesis from glutamate
Linked pathways: heme b -> protoheme + (2E,6E)-farnesyl diphosphate + H2O => ferroheme o + diphosphate; uroporphyrinogen-III -> tetrapyrrole biosynthesis I (from glutamate)
Evidence in the reference record: experimental

Summary (from the reference record of this pathway):
General background: Heme (protoheme, heme b) is an iron-containing prosthetic group found in many essential proteins including cytochromes and heme-containing globins. It is a porphyrin member of the cyclic tetrapyrroles. It is biosynthesized as protoheme, but different derivatives of protoheme can be formed that differ in modifications to the porphyrin ring, including how it is bound to the protein, such as for instance in heme o or heme d. The protoheme biosynthetic pathway shown here for plants is generally found in archae and some bacteria (including ECOLI) [PMID 13680202] [PMID 12177321] [PMID 16093570]. In all these organisms the tetrapyrrole biosynthesis pathway starts with glutamate (see tetrapyrrole biosynthesis I (from glutamate)). Plants biosynthesize heme and compounds derived from heme via glutamate for various biological functions such as photosynthetic and respiratory cytochromes (energy transduction), oxidases (catalase, peroxidase) employed for scavenging reactive oxygen species (ROS), hemoglobin including leghemoglobin (oxygen homeostasis) and cytochrome P450 for the production of specialized (secondary) metabolites [PMID 17416636]. There is a similar pathway for the biosynthesis of heme in E.coli and several other species of bacteria. However, it includes an enzyme, anaerobic coproporphyrinogen III oxidase (EC 1.3.99.22), that can catalyze the transition from coproporphyrinogen III to protoporphyrinogen IX without the need for molecular oxygen. This enzyme is found in many bacteria, but does not appear to be present in archaea or eukarya (the only reference for the enzyme in a eukaryote is in the organism Tetrahymena thermophila, but this finding is based on sequence analysis alone, and has not been verified biochemically) [PMID 12114526]. About the pathway: There are several branchpoints along the way from glutamate to heme that give rise to various other essential, structural related compounds of heme. One branch point at uroporphyrinogen-III leads to biosynthesis of siroheme (see siroheme biosynthesis), a heme-like prosthetic group that is found in only two but indispensable plant enzymes, sulfite and nitrite reductases [PMID 9006913]. A second branch point at protoporphyrin IX leads to biosynthesis of chlorophyll in plants (see 3,8-divinyl-chlorophyllide a biosynthesis I (aerobic, light-dependent)) and bacteriochlorophyll in photosynthetic bacteria. Two enzymes at that branchpoint, i.e. ferrochelatase [PMID 17416636] and Mg-chelatase decide whether protoporphyrin IX is channeled towards Mg-containing chlorophyllides or Fe-containing hemes. The two ferrochelatases (FC1 and FC2) found in Arabidopsis thaliana have been identified and characterized. The difference in expression pattern and localization between the two ferrochelatases has been interpreted as a division of the corresponding function. FC1 has been shown to be co-expressed with the entry enzyme of the tetrapyrrole biosynthesis I (from glutamate), i.e. glutamyl-tRNA reductase (HEMA2) and is involved under normal conditions in heme biosynthesis in non-photosynthetic tissues. However, under oxidative stress, FC1 together with HEMA2 is induced in photosynthetic tissues and contributes to heme supply for defensive hemoproteins such as cytochrome P450's. The other cooperative pair, i.e. FC2 and HEMA1 is involved under normal conditions in heme biosynthesis in photosynthetic tissues [PMID 17416636]. Two more enzymes involved in the heme biosynthesis have been characterized in Arabidopsis thaliana so far. Coproporphyrinogen III oxidase, which forms protoporphyrinogen IX by oxidative decarboxylation and protoporphyrinogen oxidase generating protoporphyrin IX the aforementioned branchpoint compound of the pathway [PMID 8982084].

Steps:
1. uroporphyrinogen-III + 4 H+ => coproporphyrinogen III + 4 CO2 (EC 4.1.1.37; UROGENDECARBOX-RXN)
   enzyme: uroporphyrinogen decarboxylase, encoded by Kaladp0037s0207, Kaladp0192s0007
2. coproporphyrinogen III + dioxygen + 2 H+ => protoporphyrinogen IX + 2 CO2 + 2 H2O (EC 1.3.3.3; RXN0-1461)
   enzyme: coproporphyrinogen III oxidase, encoded by Kaladp0278s0028, Kaladp0262s0020
3. protoporphyrinogen IX + 3 dioxygen => protoporphyrin IX + 3 hydrogen peroxide (EC 1.3.3.4; PROTOPORGENOXI-RXN)
   enzyme: protoporphyrinogen oxidase, encoded by Kaladp0265s0001, Kaladp0674s0002
4. protoporphyrin IX + Fe2+ => protoheme + 2 H+ (EC 4.98.1.1; PROTOHEMEFERROCHELAT-RXN; location: periplasm (sensu Gram-negative Bacteria), cytosol)
   enzyme: ferrochelatase, encoded by Kaladp0008s0049, Kaladp0011s0649, Kaladp0102s0136, Kaladp0662s0003

Genes (10): Kaladp0037s0207, Kaladp0192s0007, Kaladp0278s0028, Kaladp0262s0020, Kaladp0265s0001, Kaladp0674s0002, Kaladp0008s0049, Kaladp0011s0649, Kaladp0102s0136, Kaladp0662s0003
